Reactions with no subsystem in Actinomyces viscosus C505
Subsystem of AGORA2 Actinomyces viscosus C505, a genome-scale metabolic model of Actinomyces viscosus C505, version 2.01. It holds 14 reactions and 34 genes.

reaction | equation | compartment | EC | gene rule | PMID
ATP synthase (four protons for one ATP) | ADP [cytosol] + 4 H+ [extracellular space] + phosphate [cytosol] => ATP [cytosol] + H2O [cytosol] + 3 H+ [cytosol] | several | 3.6.3.14 | 562973.4.peg.2485 and 562973.4.peg.2486 and 562973.4.peg.2487 and 562973.4.peg.2488 and 562973.4.peg.2489 and 562973.4.peg.2490 and 562973.4.peg.2491 and 562973.4.peg.2492 | -
cytochrome oxidase bd (ubiquinol-8: 2 protons) | 2 H+ [cytosol] + 0.5 O2 [cytosol] + Ubiquinol-8 [cytosol] => H2O [cytosol] + 2 H+ [extracellular space] + Ubiquinone-8 [cytosol] | several | 1.10.3.14 | 562973.4.2000_17.peg or 562973.4.2001_19.peg | -
Fe2 NAD oxidoreductase | 2 Fe2+ + H+ + NAD+ <=> 2 Fe3+ + NADH | cytosol | - | g.2332.peg.2175 | -
biomass497 | 0.0030965 10-Formyltetrahydrofolate + 0.0030965 2-Demethylmenaquinone 8 + 0.0030965 5-Methyltetrahydrofolate + 0.0030965 acyl carrier protein + 0.025011 Peptidoglycan polymer (n subunits) + 0.0030965 Adenosylcobalamin + 0.42793 L-alanine + 0.0030965 S-Adenosyl-L-methionine + 0.2467 L-arginine + 0.20083 L-asparagine + 0.20083 L-aspartate + 40.1102 ATP + 0.0030965 calcium(2+) + 0.0030965 Chloride + 0.010648 cardiolipin (tetraoctadecanoyl, n-C18:0) + 0.010648 cardiolipin (14-methyl-hexadecanoyl, anteiso-C17) + 0.010648 cardiolipin (15-methyl-hexadecanoyl, iso-C17) + 0.0030965 CoA + 0.0030965 Co2+ + 0.084104 CTP + 0.0030965 Cu2+ + 0.076146 L-cysteine + 0.010063 dATP + 0.021972 dCTP + 0.021972 dGTP + DNA replication + 0.010063 dTTP + 0.0030965 FAD + 0.0030965 Fe2+ + 0.0030965 Fe3+ + 0.21909 L-glutamine + 0.21909 L-glutamate + 0.50987 Glycine + 0.001806 glycerol teichoic acid (n=45), linked, unsubstituted + 0.001806 glycerol teichoic acid (n=45), linked, D-ala substituted + 0.001806 glycerol teichoic acid (n=45), linked, glucose substituted + 0.0030965 Reduced glutathione + 0.13541 GTP + 35.5403 H2O + 0.079264 L-histidine + 0.2418 L-isoleucine + 0.0030965 potassium + 0.37539 L-leucine + 0.28544 L-lysine + 0.1278 L-methionine + 0.0030965 magnesium + 0.0030965 Mn2+ + 0.0030965 Menaquinone 8 + 0.0030965 NAD+ + 0.0030965 NADP+ + 0.010648 phosphatidylethanolamine (dioctadecanoyl, n-C18:0) + 0.010648 Phosphatidylethanolamine (14-methyl-hexadecanoyl, anteiso-C17) + 0.010648 Phosphatidylethanolamine (15-methyl-hexadecanoyl, iso-C17) + 0.010648 Phosphatidylglycerol (dioctadecanoyl, n-C18:0) + 0.010648 Phosphatidylglycerol (14-methyl-hexadecanoyl, anteiso-C17) + 0.010648 Phosphatidylglycerol (15-methyl-hexadecanoyl, iso-C17) + 0.15452 L-phenylalanine + 0.0030965 Protoheme + 0.18435 L-proline + Protein biosynthesis + 0.0030965 Putrescine + 0.0030965 Pyridoxal 5-phosphate + 0.0030965 Ubiquinone-8 + 0.0030965 Riboflavin + RNA transcription + 0.17946 L-serine + 0.0030965 Siroheme + 0.0030965 sulfate + 0.0030965 Spermidine + 0.001885 minor teichoic acid (acetylgalactosamine glucose phosphate, n=30) + 0.001806 teichuronic acid (GlcA + GalNac, 45 repeating unit) + 0.0030965 5,6,7,8-Tetrahydrofolate + 0.0030965 Thiamine diphosphate + 0.21107 L-threonine + 0.047202 L-tryptophan + 0.12068 L-tyrosine + 0.025011 Undecaprenyl diphosphate + 0.001806 UDP-D-glucuronate + 0.090832 UTP + 0.35223 L-valine + 0.0030965 Zinc => 0.025011 Peptidoglycan polymer (n-1 subunits) + 40 ADP + 0.0030965 apoprotein + Produced biomass + 0.0030965 Cobinamide + 0.0030965 5,6-Dimethylbenzimidazole + 40 H+ + 39.9969 phosphate + 0.48459 Diphosphate | cytosol | - | - | -
flavin reductase (NAD) | H+ + NADH + Riboflavin => NAD+ + Reduced riboflavin | cytosol | 1.5.1.36, 1.5.1.41 | g.2332.peg.1396 | -
ferredoxin oxidoreductase | Reduced ferredoxin + NADP+ <=> Oxidized ferredoxin + H+ + NADPH | cytosol | 1.18.1.2 | g.2332.peg.2285 | -
hydrogenase (ubiquinone-8: 2 protons) | Hydrogen [cytosol] + 2 H+ [cytosol] + Ubiquinone-8 [cytosol] => 2 H+ [extracellular space] + Ubiquinol-8 [cytosol] | several | 1.12.99.6 | unknown genes and g.2332.peg.1092 and unknown genes | -
NADH dehydrogenase (ubiquinone-8 ) | H+ + NADH + Ubiquinone-8 => NAD+ + Ubiquinol-8 | cytosol | 1.6.5.3 | g.2332.peg.1857 or g.2332.peg.836 | -
NADH dehydrogenase (ubiquinone-8 & 3.5 protons) | 4.5 H+ [cytosol] + NADH [cytosol] + Ubiquinone-8 [cytosol] => 3.5 H+ [extracellular space] + NAD+ [cytosol] + Ubiquinol-8 [cytosol] | several | 1.6.5.3 | g.2332.peg.2005 and g.2332.peg.2418 and g.2332.peg.2012 and g.2332.peg.2361 and g.2332.peg.2520 and g.2332.peg.2310 and g.2332.peg.2115 and g.2332.peg.2348 and g.2332.peg.2376 and g.2332.peg.2081 and g.2332.peg.2057 and g.2332.peg.2196 and g.2332.peg.2027 and g.2332.peg.2283 | -
NADH dehydrogenase (demethylmenaquinone-8 & 0 protons) | 2-Demethylmenaquinone 8 + H+ + NADH => 2-Demethylmenaquinol 8 + NAD+ | cytosol | 1.6.5.3 | g.2332.peg.1857 or g.2332.peg.836 | -
Nitrate reductase (Ubiquinol-8) | 2 H+ [cytosol] + Nitrate [cytosol] + Ubiquinol-8 [cytosol] => H2O [cytosol] + 2 H+ [extracellular space] + Nitrite [cytosol] + Ubiquinone-8 [cytosol] | several | 1.7.99.4 | 562973.4.381_1.peg or 562973.4.382_2.peg or 562973.4.383_4.peg or 562973.4.384_3.peg | -
cytochrome oxidase bd (menaquinol-8: 2 protons) | 2 H+ [cytosol] + Menaquinol 8 [cytosol] + 0.5 O2 [cytosol] => H2O [cytosol] + 2 H+ [extracellular space] + Menaquinone 8 [cytosol] | several | 1.10.3.12 | 562973.4.2000_17.peg or 562973.4.2001_19.peg | -
NADH dehydrogenase (menaquinone-8 & 0 protons) | H+ + Menaquinone 8 + NADH => Menaquinol 8 + NAD+ | cytosol | 1.6.5.3 | g.2332.peg.1857 or g.2332.peg.836 | -
Nitrate reductase (Menaquinol-8) | 2 H+ [cytosol] + Menaquinol 8 [cytosol] + Nitrate [cytosol] => H2O [cytosol] + 2 H+ [extracellular space] + Menaquinone 8 [cytosol] + Nitrite [cytosol] | several | 1.7.99.4 | 562973.4.381_1.peg or 562973.4.382_2.peg or 562973.4.383_4.peg or 562973.4.384_3.peg | -

Genes: 562973.4.peg.2485, 562973.4.peg.2486, 562973.4.peg.2487, 562973.4.peg.2488, 562973.4.peg.2489, 562973.4.peg.2490, 562973.4.peg.2491, 562973.4.peg.2492, 562973.4.2000_17.peg, 562973.4.2001_19.peg, g.2332.peg.2175, g.2332.peg.1396, g.2332.peg.2285, g.2332.peg.1092, g.2332.peg.1857, g.2332.peg.836, g.2332.peg.2005, g.2332.peg.2418, g.2332.peg.2012, g.2332.peg.2361, g.2332.peg.2520, g.2332.peg.2310, g.2332.peg.2115, g.2332.peg.2348, g.2332.peg.2376, g.2332.peg.2081, g.2332.peg.2057, g.2332.peg.2196, g.2332.peg.2027, g.2332.peg.2283, 562973.4.381_1.peg, 562973.4.382_2.peg, 562973.4.383_4.peg, 562973.4.384_3.peg